Pathway: Base excision repair - Paenibacillus bovis
KEGG pathway pbv03410
Organism: Paenibacillus bovis (Prokaryotes > Bacteria > Bacilli > Paenibacillus)
Genes are placed on KEGG's reference pathway by orthology. The organism may not use every step.
Class: Genetic Information Processing > Replication and repair

## Genes
  AR543_16190: endonuclease III [K10773; EC 3.2.2.-, 4.2.99.18]
  AR543_10750: uracil-DNA glycosylase [K03648; EC 3.2.2.27]
  AR543_17730: uracil-DNA glycosylase [K03648; EC 3.2.2.27]
  AR543_05375: A/G-specific adenine glycosylase [K03575; EC 3.2.2.31]
  AR543_03320: 3-methyladenine DNA glycosylase [K03652; EC 3.2.2.21]
  AR543_15240: hypothetical protein [K10563; EC 3.2.2.23, 4.2.99.18]
  AR543_09925: DNA-formamidopyrimidine glycosylase [K10563; EC 3.2.2.23, 4.2.99.18]
  AR543_02540: DNA-3-methyladenine glycosylase [K01247; EC 3.2.2.21]
  AR543_13060: mismatch-specific DNA-glycosylase [K03649; EC 3.2.2.28]
  AR543_17075: uracil-DNA glycosylase [K21929; EC 3.2.2.27]
  AR543_19030: exodeoxyribonuclease III [K01142; EC 3.1.11.2]
  AR543_08590: deoxyribonuclease IV [K01151; EC 3.1.21.2]
  AR543_09920: DNA polymerase I [K02335; EC 2.7.7.7]
  AR543_19745: single-stranded-DNA-specific exonuclease RecJ [K07462; EC 3.1.-.-]
  AR543_22180: DNA ligase (NAD(+)) LigA [K01972; EC 6.5.1.2]
